Organism: Cocos nucifera. Proteins placed by automatic annotation (unreviewed entries).

Sub-pathway: protein N(6)-(lipoyl)lysine from octanoyl-[acyl-carrier-protein]
Step 2 of 2: lipoyl synthase (EC 2.8.1.8). Genes: COCNU_03G006870 (A0A8K0I2L4), COCNU_06G018420 (A0A8K0ICZ2)
  [[Fe-S] cluster scaffold protein carrying a second [4Fe-4S](2+) cluster] + N(6)-octanoyl-L-lysyl-[protein] + 2 oxidized [2Fe-2S]-[ferredoxin] + 2 S-adenosyl-L-methionine + 4 H(+) = [[Fe-S] cluster scaffold protein] + N(6)-[(R)-dihydrolipoyl]-L-lysyl-[protein] + 4 Fe(3+) + 2 hydrogen sulfide + 2 5'-deoxyadenosine + 2 L-methionine + 2 reduced [2Fe-2S]-[ferredoxin] [RHEA:16585]

Not placed at a step:
Other members. Genes: COCNU_01G016380 (A0A8K0HW77), COCNU_14G010010 (A0A8K0NCQ2)

Pathway: protein lipoylation via endogenous pathway (protein modification) in Cocos nucifera.
